A KEGG organism pathway
Organism: Thiovibrio sp. Mzg5
Derived from the reference map by orthology, which does not show that the pathway is active here.
Only part of this genome's gene assignments is listed here.

[Reactions]
- L-Phenylalanine <=> Phenylpyruvate. L-Phenylalanine + 2-Oxoglutarate <=> Phenylpyruvate + L-Glutamate (R00694, EC 2.6.1.9). Catalysed by histidinol-phosphate aminotransferase: hisC (MDB5_21060).

Name of this pathway: Tropane, piperidine and pyridine alkaloid biosynthesis - Thiovibrio sp. Mzg5
KEGG pathway thiv00960
Class: Metabolism > Biosynthesis of other secondary metabolites
